Anaplerotic Reactions in Henriciella marina DSM 19595
Subsystem of EMBL GEMs Henriciella marina DSM 19595, a genome-scale metabolic model of Henriciella marina DSM 19595. It holds 4 reactions and 5 genes.
The model file names no subsystems; reactions are grouped by the subsystem or pathway that their identifiers have in BiGG, VMH, KEGG or MetaCyc, so a group may be only a fragment of its pathway.

- L-Malate + NADP+ -> CO2 + NADPH + Pyruvate in the cytosol. Malic enzyme (NADP) (EC 1.1.1.40), encoded by WP_018149255.1.
- H2O + Diphosphate -> H+ + 2 Phosphate in the cytosol. Inorganic diphosphatase (EC 3.6.1.1), encoded by WP_018146894.1 or WP_018147060.1 or WP_018148654.1.
- H2O + Inorganic triphosphate -> H+ + Phosphate + Diphosphate in the cytosol. Inorganic triphosphatase (EC 3.6.1.25), encoded by WP_018146894.1 or WP_018147060.1.
- CO2 + H2O + Phosphoenolpyruvate -> H+ + Oxaloacetate + Phosphate in the cytosol. Phosphoenolpyruvate carboxylase (EC 4.1.1.31), encoded by WP_018147918.1.

Genes: WP_018149255.1, WP_018146894.1, WP_018147060.1, WP_018148654.1, WP_018147918.1